FMN biosynthesis in Affinirhizobium straminoryzae

Class: Cofactor biosynthesis. Proteins placed by automatic annotation (unreviewed entries).

Sub-pathway: FMN from riboflavin (ATP route)
Step 1 of 1: riboflavin kinase (EC 2.7.1.26); FAD synthase (EC 2.7.7.2). Genes: FNA46_10100 (A0A549TB77)
  riboflavin + ATP = FMN + ADP + H(+) [RHEA:14357]
  FMN + ATP + H(+) = FAD + diphosphate [RHEA:17237]
